Organism: Rhodococcoides fascians. Proteins placed by automatic annotation (unreviewed entries).

Sub-pathway: CO(2) and NH(3) from urea (urease route)
Step 1 of 1: urease (EC 3.5.1.5). Genes: ureC (A3Q41_04065, A0A143QRC5), ureA (A3Q41_04066, A0A143QSJ8)
  urea + 2 H2O + H(+) = hydrogencarbonate + 2 NH4(+) [RHEA:20557]

Pathway: urea degradation (nitrogen metabolism) in Rhodococcoides fascians.
